Predicted complex C18orf32-CDON-DCHS1-PCDH12 and others
Organism: Homo sapiens
Complex Portal accession: CPX-21362

Components:
1. CDON (Cell adhesion molecule-related/down-regulated by oncogenes, UniProt Q4KMG0)
2. PCDH19 (Protocadherin-19, UniProt Q8TAB3)
3. C18orf32 (UPF0729 protein C18orf32, UniProt Q8TCD1)
4. DCHS1 (Protocadherin-16, UniProt Q96JQ0)
5. PCDH12 (Protocadherin-12, UniProt Q9NPG4)
6. PCDHGB4 (Protocadherin gamma-B4, UniProt Q9UN71)
7. PCDHGB7 (Protocadherin gamma-B7, UniProt Q9Y5F8)
8. PCDHGB6 (Protocadherin gamma-B6, UniProt Q9Y5F9)
9. PCDHGB3 (Protocadherin gamma-B3, UniProt Q9Y5G1)
10. PCDHGB2 (Protocadherin gamma-B2, UniProt Q9Y5G2)
11. PCDHGB1 (Protocadherin gamma-B1, UniProt Q9Y5G3)
12. PCDHGA11 (Protocadherin gamma-A11, UniProt Q9Y5H2)

hu.MAP: huMAP3_13974.1
Evidence: machine learning method evidence used in automatic assertion (ECO:0008004)